# Ubiquinone and other terpenoid-quinone biosynthesis - Eremothecium gossypii
KEGG pathway ago00130
Organism: Eremothecium gossypii (Eukaryotes > Fungi > Ascomycetes > Saccharomycetes)
The steps and any description are KEGG's general ones. This genome's genes are matched to them by orthology.
Class: Metabolism > Metabolism of cofactors and vitamins

Ubiquinone (UQ), also called coenzyme Q, and plastoquinone (PQ) are electron carriers in oxidative phosphorylation and photosynthesis, respectively. The quinoid nucleus of ubiquinone is derived from the shikimate pathway; 4-hydroxybenzoate is directly formed from chorismate in bacteria, while it can be formed from either chorismate or tyrosine in yeast. The following biosynthesis of terpenoid moiety involves reactions of prenylation, decarboxylation, and three hydroxylations alternating with three methylations. The order of these reactions are somewhat different between bacteria and yeast. Phylloquinone (vitamin K1), menaquinone (vitamin K2), and tocopherol (vitamin E) are fat-soluble vitamins. Phylloquinone is a compound present in all photosynthetic plants serving as a cofactor for photosystem I-mediated electron transport. Menaquinone is an obligatory component of the electron-transfer pathway in bacteria.

Ubiquinone biosynthesis, eukaryotes, 4-hydroxybenzoate + polyprenyl-PP => ubiquinone (module M00128, complete in this genome):
1) 4-Hydroxybenzoate + all-trans-Polyprenyl diphosphate => 4-Hydroxy-3-polyprenylbenzoate. all-trans-Polyprenyl diphosphate + 4-Hydroxybenzoate <=> 4-Hydroxy-3-polyprenylbenzoate + Diphosphate (R05000, EC 2.5.1.39). Catalysed by 4-hydroxybenzoate polyprenyltransferase: AGOS_AGL231W.
2) 4-Hydroxy-3-polyprenylbenzoate => 3,4-Dihydroxy-5-polyprenylbenzoate. 4-Hydroxy-3-polyprenylbenzoate + 2 Reduced [2Fe-2S] ferredoxin + Oxygen + 2 H+ <=> 3,4-Dihydroxy-5-polyprenylbenzoate + 2 Oxidized [2Fe-2S] ferredoxin + H2O (R08770, EC 1.14.15.45). Catalysed by 4-hydroxy-3-polyprenylbenzoate 5-hydroxylase / 2-methoxy-6-polyprenylphenol 4-hydroxylase: AGOS_AFR648W.
3) 3,4-Dihydroxy-5-polyprenylbenzoate => 3-Methoxy-4-hydroxy-5-polyprenylbenzoate. 3,4-Dihydroxy-5-polyprenylbenzoate + S-Adenosyl-L-methionine <=> 3-Methoxy-4-hydroxy-5-polyprenylbenzoate + S-Adenosyl-L-homocysteine (R08771, EC 2.1.1.114). Catalysed by polyprenyldihydroxybenzoate methyltransferase / 3-demethylubiquinol 3-O-methyltransferase: AGOS_ADR115W.
4) 3-Methoxy-4-hydroxy-5-polyprenylbenzoate => 2-Polyprenyl-6-methoxyphenol. 3-Methoxy-4-hydroxy-5-polyprenylbenzoate <=> 2-Polyprenyl-6-methoxyphenol + CO2 (R08772, EC 4.1.1.130). Catalysed by 4-hydroxy-3-methoxy-5-polyprenylbenzoate decarboxylase: AGOS_AGL103W.
5) 2-Polyprenyl-6-methoxyphenol => 2-Methoxy-6-all-trans-polyprenyl-1,4-benzoquinol. 2-Polyprenyl-6-methoxyphenol + 2 Reduced [2Fe-2S] ferredoxin + Oxygen + 2 H+ <=> 2-Methoxy-6-all-trans-polyprenyl-1,4-benzoquinol + 2 Oxidized [2Fe-2S] ferredoxin + H2O (R13426, EC 1.14.15.46). Catalysed by 4-hydroxy-3-polyprenylbenzoate 5-hydroxylase / 2-methoxy-6-polyprenylphenol 4-hydroxylase: AGOS_AFR648W.
6) 2-Methoxy-6-all-trans-polyprenyl-1,4-benzoquinol => 5-Methoxy-2-methyl-3-(all-trans-polyprenyl)benzene-1,4-diol. S-Adenosyl-L-methionine + 2-Methoxy-6-all-trans-polyprenyl-1,4-benzoquinol <=> S-Adenosyl-L-homocysteine + 5-Methoxy-2-methyl-3-(all-trans-polyprenyl)benzene-1,4-diol (R09737, EC 2.1.1.201). Catalysed by 2-methoxy-6-polyprenyl-1,4-benzoquinol methylase: AGOS_ABL132W.
7) 5-Methoxy-2-methyl-3-(all-trans-polyprenyl)benzene-1,4-diol <=> 2-Polyprenyl-3-methyl-6-methoxy-1,4-benzoquinone. Reaction R13456. No gene is listed for this step.
8) 2-Polyprenyl-3-methyl-6-methoxy-1,4-benzoquinone => 2-Polyprenyl-3-methyl-5-hydroxy-6-methoxy-1,4-benzoquinone. 2-Polyprenyl-3-methyl-6-methoxy-1,4-benzoquinone + NADH + Oxygen <=> 2-Polyprenyl-3-methyl-5-hydroxy-6-methoxy-1,4-benzoquinone + NAD+ + H2O (R13408, EC 1.14.13.253). Catalysed by 3-demethoxyubiquinone 3-hydroxylase (NADH): AGOS_ACL162C.
9) 2-Polyprenyl-3-methyl-5-hydroxy-6-methoxy-1,4-benzoquinone <=> Ubiquinone. 2-Polyprenyl-3-methyl-5-hydroxy-6-methoxy-1,4-benzoquinone + S-Adenosyl-L-methionine <=> Ubiquinone + S-Adenosyl-L-homocysteine (R08781, EC 2.1.1.64). Catalysed by polyprenyldihydroxybenzoate methyltransferase / 3-demethylubiquinol 3-O-methyltransferase: AGOS_ADR115W.

Further reactions:
5-Methoxy-2-methyl-3-(all-trans-polyprenyl)benzene-1,4-diol => 3-Demethylubiquinol. 5-Methoxy-2-methyl-3-(all-trans-polyprenyl)benzene-1,4-diol + Reduced acceptor + Oxygen <=> 3-Demethylubiquinol + Acceptor + H2O (R12067, EC 1.14.99.60). Catalysed by 3-demethoxyubiquinol 3-hydroxylase: AGOS_ACL162C.
Links 2-Polyprenyl-3-methyl-6-methoxy-1,4-benzoquinone and 2-Polyprenyl-3-methyl-5-hydroxy-6-methoxy-1,4-benzoquinone. 2-Polyprenyl-3-methyl-6-methoxy-1,4-benzoquinone + Reduced acceptor + Oxygen <=> 2-Polyprenyl-3-methyl-5-hydroxy-6-methoxy-1,4-benzoquinone + Acceptor + H2O (R08775, EC 1.14.13.-). Catalysed by 3-demethoxyubiquinol 3-hydroxylase: AGOS_ACL162C.
L-Tyrosine => 3-(4-Hydroxyphenyl)pyruvate. L-Tyrosine + 2-Oxoglutarate <=> 3-(4-Hydroxyphenyl)pyruvate + L-Glutamate (R00734, EC 2.6.1.5, 2.6.1.57). Catalysed by aromatic amino acid aminotransferase I / 2-aminoadipate transaminase: AGOS_AFR548C, AGOS_AGR167W.
2-Hexaprenyl-3-methyl-5-hydroxy-6-methoxy-1,4-benzoquinone => Ubiquinone. 2-Hexaprenyl-3-methyl-5-hydroxy-6-methoxy-1,4-benzoquinone + S-Adenosyl-L-methionine <=> Ubiquinone-6 + S-Adenosyl-L-homocysteine (R02175, EC 2.1.1.64). Catalysed by polyprenyldihydroxybenzoate methyltransferase / 3-demethylubiquinol 3-O-methyltransferase: AGOS_ADR115W.
S-Adenosyl-L-methionine + 3-Demethylubiquinone-9 <=> S-Adenosyl-L-homocysteine + Ubiquinone-9 (R07235, EC 2.1.1.64). Catalysed by polyprenyldihydroxybenzoate methyltransferase / 3-demethylubiquinol 3-O-methyltransferase: AGOS_ADR115W.
2-Polyprenyl-6-methoxyphenol + Oxygen <=> 2-Polyprenyl-6-methoxy-1,4-benzoquinone + H2O (R08773, EC 1.14.13.-). Catalysed by 4-hydroxy-3-polyprenylbenzoate 5-hydroxylase / 2-methoxy-6-polyprenylphenol 4-hydroxylase: AGOS_AFR648W.
2-Polyprenyl-6-methoxy-1,4-benzoquinone + S-Adenosyl-L-methionine <=> 2-Polyprenyl-3-methyl-6-methoxy-1,4-benzoquinone + S-Adenosyl-L-homocysteine (R08774). Catalysed by 2-methoxy-6-polyprenyl-1,4-benzoquinol methylase: AGOS_ABL132W.

Compounds on the reference map, across all species:
L-Tyrosine; 4-Hydroxybenzoate; p-Coumaroyl-CoA; Chorismate; Geranyl diphosphate; Geranylgeranyl diphosphate; Ubiquinol; Ubiquinone; trans-Cinnamate; Homogentisate; 4-Coumarate; Menaquinone; Isochorismate; 3-(4-Hydroxyphenyl)pyruvate; Phylloquinone; alpha-Tocopherol; gamma-Tocopherol; 2-Succinylbenzoate; 4-Hydroxybenzoyl-CoA; 2-Succinylbenzoyl-CoA; Phylloquinol; 1,4-Dihydroxy-2-naphthoate; (R)-3-(4-Hydroxyphenyl)lactate; 4-(beta-D-Glucosyloxy)benzoate; all-trans-Nonaprenyl diphosphate; Phytyl diphosphate; 2-Polyprenylphenol; (1R,6R)-6-Hydroxy-2-succinylcyclohexa-2,4-diene-1-carboxylate; Menaquinol; all-trans-Polyprenyl diphosphate; 4-Hydroxy-3-polyprenylbenzoate; Vitamin K1 epoxide; Spirodilactone; Geranylhydroquinone; 2-Phytyl-1,4-naphthoquinone; delta-Tocopherol; beta-Tocopherol; alpha-Tocotrienol; beta-Tocotrienol; gamma-Tocotrienol; delta-Tocotrienol; 1,4-Dihydroxy-2-naphthoyl-CoA; 2-Methyl-6-phytylquinol; 2,3-Dimethyl-5-phytylquinol; 2-Succinyl-5-enolpyruvyl-6-hydroxy-3-cyclohexene-1-carboxylate; Plastoquinol-9; Futalosine; Dehypoxanthine futalosine; Cyclic dehypoxanthine futalosine; 1,4-Dihydroxy-6-naphthoate; Shikonin; 2-Polyprenyl-6-hydroxyphenol; 2-Polyprenyl-6-methoxyphenol; 3,4-Dihydroxy-5-polyprenylbenzoate; 3-Methoxy-4-hydroxy-5-polyprenylbenzoate; 2-Polyprenyl-3-methyl-6-methoxy-1,4-benzoquinone; 2-Polyprenyl-3-methyl-5-hydroxy-6-methoxy-1,4-benzoquinone; 2-Methyl-6-solanyl-1,4-benzoquinol; Geranyl-hydroxybenzoate; 3''-Hydroxy-geranylhydroquinone; Deoxyshikonin; Dihydroechinofuran; Dihydroshikonofuran; Demethylmenaquinol; 2-Methoxy-6-all-trans-polyprenyl-1,4-benzoquinol; 5-Methoxy-2-methyl-3-(all-trans-polyprenyl)benzene-1,4-diol; 2,3-Epoxymenaquinone; 6-Geranylgeranyl-2-methylbenzene-1,4-diol; 6-Geranylgeranyl-2,3-dimethylbenzene-1,4-diol; 3-[(1-Carboxyvinyl)oxy]benzoate; 6-Amino-6-deoxyfutalosine; Demethylphylloquinol; 3-Demethylubiquinol; 2-Carboxy-1,4-naphthoquinone

Modules complete in this genome:
Ubiquinone biosynthesis, eukaryotes, 4-hydroxybenzoate + polyprenyl-PP => ubiquinone (M00128)

Related pathways:
Oxidative phosphorylation; Phenylalanine, tyrosine and tryptophan biosynthesis; Terpenoid backbone biosynthesis
